Menaquinone biosynthesis in Streptomyces viridochromogenes DSM 40736

Class: Quinol/quinone metabolism. Proteins placed by automatic annotation (unreviewed entries).

Sub-pathway: menaquinol from 1,4-dihydroxy-2-naphthoate
Step 2 of 2: demethylmenaquinone methyltransferase (EC 2.1.1.163). Genes: menG (SSQG_04650, D9X894)
  a 2-demethylmenaquinol + S-adenosyl-L-methionine = a menaquinol + S-adenosyl-L-homocysteine + H(+) [RHEA:42640]

Not placed at a step:
Member: futalosine hydrolase (EC 3.2.2.26). Genes: mqnB (SSQG_03510, D9XIQ1)
  futalosine + H2O = dehypoxanthine futalosine + hypoxanthine [RHEA:25904]
Member: aminodeoxyfutalosine synthase (EC 2.5.1.120). Genes: mqnE (SSQG_04574, D9X6Y9)
  3-[(1-carboxyvinyl)-oxy]benzoate + S-adenosyl-L-methionine + H2O = 6-amino-6-deoxyfutalosine + hydrogencarbonate + L-methionine + H(+) [RHEA:33075]
Member: cyclic dehypoxanthinyl futalosine synthase (EC 1.21.98.1). Genes: mqnC (SSQG_04647, D9X891)
  dehypoxanthine futalosine + S-adenosyl-L-methionine = cyclic dehypoxanthinylfutalosinate + 5'-deoxyadenosine + L-methionine + H(+) [RHEA:33083]
Member: 5,8-dihydroxy-2-naphthoate synthase (EC 4.1.99.29). Genes: mqnD (SSQG_03511, D9XIQ2)
  cyclic dehypoxanthinylfutalosinate = 1,4-dihydroxy-6-naphthoate + dihydroxyacetone [RHEA:33087]
Member: chorismate dehydratase (EC 4.2.1.151). Genes: mqnA (SSQG_04589, D9X704)
  chorismate = 3-[(1-carboxyvinyl)-oxy]benzoate + H2O [RHEA:40051]
